Pathway: Folate biosynthesis - Papilio xuthus (Asian swallowtail)
KEGG pathway pxu00790
Organism: Papilio xuthus (Asian swallowtail) (Eukaryotes > Animals > Insects > Lepidoptera)
Projected from a reference pathway through KEGG orthologs, so not all of it need apply to this organism.
Class: Metabolism > Metabolism of cofactors and vitamins

Tetrahydrobiopterin biosynthesis, GTP => BH4 (module M00842, complete in this genome)
Step 1: GTP => Formamidopyrimidine nucleoside triphosphate. GTP + H2O <=> Formamidopyrimidine nucleoside triphosphate (R00428, EC 3.5.4.16). Catalysed by GTP cyclohydrolase IA: Pu (106125830).
Step 2: Formamidopyrimidine nucleoside triphosphate => 2,5-Diaminopyrimidine nucleoside triphosphate. Formamidopyrimidine nucleoside triphosphate + H2O <=> 2,5-Diaminopyrimidine nucleoside triphosphate + Formate (R05046, EC 3.5.4.16). Catalysed by GTP cyclohydrolase IA: Pu.
Step 3: 2,5-Diaminopyrimidine nucleoside triphosphate <=> 2,5-Diamino-6-(5'-triphosphoryl-3',4'-trihydroxy-2'-oxopentyl)-amino-4-oxopyrimidine (R05048, EC 3.5.4.16). Catalysed by GTP cyclohydrolase IA: Pu.
Step 4: 2,5-Diamino-6-(5'-triphosphoryl-3',4'-trihydroxy-2'-oxopentyl)-amino-4-oxopyrimidine => 7,8-Dihydroneopterin 3'-triphosphate. 7,8-Dihydroneopterin 3'-triphosphate + H2O <=> 2,5-Diamino-6-(5'-triphosphoryl-3',4'-trihydroxy-2'-oxopentyl)-amino-4-oxopyrimidine (R04639, EC 3.5.4.16). Catalysed by GTP cyclohydrolase IA: Pu.
Step 5: 7,8-Dihydroneopterin 3'-triphosphate => 6-Pyruvoyltetrahydropterin. 7,8-Dihydroneopterin 3'-triphosphate <=> 6-Pyruvoyltetrahydropterin + Triphosphate (R04286, EC 4.2.3.12). Catalysed by 6-pyruvoyltetrahydropterin/6-carboxytetrahydropterin synthase: purple (106124504).
Step 6: 6-Pyruvoyltetrahydropterin => Tetrahydrobiopterin. Tetrahydrobiopterin + 2 NADP+ <=> 6-Pyruvoyltetrahydropterin + 2 NADPH + 2 H+ (R08208, EC 1.1.1.153). Catalysed by sepiapterin reductase: Sptr (106126821).

Molybdenum cofactor biosynthesis, GTP => molybdenum cofactor (module M00880, complete in this genome)
Step 1: GTP => (8S)-3',8-Cyclo-7,8-dihydroguanosine 5'-triphosphate. GTP + S-Adenosyl-L-methionine + Reduced acceptor <=> (8S)-3',8-Cyclo-7,8-dihydroguanosine 5'-triphosphate + 5'-Deoxyadenosine + L-Methionine + Acceptor (R09394, EC 4.1.99.22). Catalysed by GTP 3',8-cyclase / cyclic pyranopterin monophosphate synthase: Mocs1 (106121872).
Step 2: (8S)-3',8-Cyclo-7,8-dihydroguanosine 5'-triphosphate => Precursor Z. (8S)-3',8-Cyclo-7,8-dihydroguanosine 5'-triphosphate + H2O <=> Precursor Z + Diphosphate (R11372, EC 4.6.1.17). Catalysed by GTP 3',8-cyclase / cyclic pyranopterin monophosphate synthase: Mocs1.
Step 3: Precursor Z => Molybdopterin. Precursor Z + 2 Thiocarboxy-[sulfur-carrier protein] <=> Molybdopterin + 2 Sulfur-carrier protein (R09395, EC 2.8.1.12). Catalysed by molybdopterin synthase catalytic subunit: Mocs2B (106120217).
Step 4: Molybdopterin => Adenylated molybdopterin. ATP + Molybdopterin <=> Diphosphate + Adenylated molybdopterin (R09726, EC 2.7.7.75). Catalysed by gephyrin: cin (106117987).
Step 5: Adenylated molybdopterin => Molybdoenzyme molybdenum cofactor. Adenylated molybdopterin + Molybdate <=> Molybdoenzyme molybdenum cofactor + AMP + H2O (R09735, EC 2.10.1.1). Catalysed by gephyrin: cin.

Tetrahydrofolate biosynthesis, GTP => THF (module M00126, partly present)
Step 1: GTP => Formamidopyrimidine nucleoside triphosphate. Reaction R00428 (Pu), as in step 1 of module M00842.
Step 2: Formamidopyrimidine nucleoside triphosphate => 2,5-Diaminopyrimidine nucleoside triphosphate. Reaction R05046 (Pu), as in step 2 of module M00842.
Step 3: 2,5-Diaminopyrimidine nucleoside triphosphate => 2,5-Diamino-6-(5'-triphosphoryl-3',4'-trihydroxy-2'-oxopentyl)-amino-4-oxopyrimidine. Reaction R05048 (Pu), as in step 3 of module M00842.
Step 4: 2,5-Diamino-6-(5'-triphosphoryl-3',4'-trihydroxy-2'-oxopentyl)-amino-4-oxopyrimidine => 7,8-Dihydroneopterin 3'-triphosphate. Reaction R04639 (Pu), as in step 4 of module M00842.
Step 5: 7,8-Dihydroneopterin 3'-triphosphate => Dihydroneopterin phosphate. Reaction R04638. No gene is listed for this step.
Step 6: Dihydroneopterin phosphate => 7,8-Dihydroneopterin. Reaction R04621. No gene is listed for this step.
* Alternative to steps 5-6: 7,8-Dihydroneopterin 3'-triphosphate => 7,8-Dihydroneopterin. 7,8-Dihydroneopterin 3'-triphosphate + 3 H2O <=> 7,8-Dihydroneopterin + 3 Orthophosphate (R04620, EC 3.1.3.1). Catalysed by alkaline phosphatase: 106113761, 106119700, 106119716, 106122239, 106126713, 106126714, 106126715, 106126716.
Step 7: 7,8-Dihydroneopterin => 6-(Hydroxymethyl)-7,8-dihydropterin. Reaction R03504. No gene is listed for this step.
Step 8: 6-(Hydroxymethyl)-7,8-dihydropterin => 6-Hydroxymethyl-7,8-dihydropterin diphosphate. Reaction R03503. No gene is listed for this step.
Step 9: From the product of step 7: 6-(Hydroxymethyl)-7,8-dihydropterin => Dihydropteroate. Reaction R03066. No gene is listed for this step.
Step 10: From the product of step 8: 6-Hydroxymethyl-7,8-dihydropterin diphosphate => Dihydropteroate. Reaction R03067. No gene is listed for this step.
Step 11: Dihydropteroate => Dihydrofolate. ATP + Dihydropteroate + L-Glutamate <=> ADP + Orthophosphate + Dihydrofolate (R02237, EC 6.3.2.17). Catalysed by folylpolyglutamate synthase: 106117227.
Step 12: Dihydrofolate <=> Tetrahydrofolate. Tetrahydrofolate + NAD+ <=> Dihydrofolate + NADH + H+ (R00936, EC 1.5.1.3). Catalysed by dihydrofolate reductase: Dhfr (106124334). Alternatively: Tetrahydrofolate + NADP+ <=> Dihydrofolate + NADPH + H+ (R00939, EC 1.5.1.3). Catalysed by dihydrofolate reductase: Dhfr.

Further reactions
* 7,8-Dihydroneopterin 3'-triphosphate => 6-Carboxy-5,6,7,8-tetrahydropterin. 7,8-Dihydroneopterin 3'-triphosphate + H2O <=> 6-Carboxy-5,6,7,8-tetrahydropterin + Acetaldehyde + Triphosphate (R09959, EC 4.1.2.50). Catalysed by 6-pyruvoyltetrahydropterin/6-carboxytetrahydropterin synthase: purple.
* Dihydrofolate <=> Folate. Dihydrofolate + NAD+ <=> Folate + NADH + H+ (R02235, EC 1.5.1.3). Catalysed by dihydrofolate reductase: Dhfr.
* Folate => Tetrahydrofolate. Tetrahydrofolate + 2 NAD+ <=> Folate + 2 NADH + 2 H+ (R00937, EC 1.5.1.3). Catalysed by dihydrofolate reductase: Dhfr.
* Tetrahydrofolate <=> THF-L-glutamate. ATP + Tetrahydrofolate + L-Glutamate <=> ADP + Orthophosphate + THF-L-glutamate (R00942, EC 6.3.2.17). Catalysed by folylpolyglutamate synthase: 106117227.
* Folate => Tetrahydrofolate. Tetrahydrofolate + 2 NADP+ <=> Folate + 2 NADPH + 2 H+ (R00940, EC 1.5.1.3). Catalysed by dihydrofolate reductase: Dhfr.
* Dihydrofolate <=> Folate. Dihydrofolate + NADP+ <=> Folate + NADPH + H+ (R02236, EC 1.5.1.3). Catalysed by dihydrofolate reductase: Dhfr.
* 6-Pyruvoyltetrahydropterin => 6-Lactoyl-5,6,7,8-tetrahydropterin. 6-Lactoyl-5,6,7,8-tetrahydropterin + NADP+ <=> 6-Pyruvoyltetrahydropterin + NADPH + H+ (R04285, EC 1.1.1.184, 1.1.1.21). Catalysed by aldehyde reductase: 106122829, 106122883; carbonyl reductase 1: 106113085, 106113086, 106113087, 106113089, 106116177, 106118128, 106119339, 106123086, 106123179, 106128545.
* 6-Lactoyl-5,6,7,8-tetrahydropterin => Tetrahydrobiopterin. Tetrahydrobiopterin + NADP+ <=> 6-Lactoyl-5,6,7,8-tetrahydropterin + NADPH + H+ (R01813, EC 1.1.1.153). Catalysed by sepiapterin reductase: Sptr.
* Tetrahydrobiopterin => 4a-Hydroxytetrahydrobiopterin. L-Phenylalanine + Tetrahydrobiopterin + Oxygen <=> L-Tyrosine + 4a-Hydroxytetrahydrobiopterin (R07211, EC 1.14.16.1). Catalysed by phenylalanine-4-hydroxylase: PAH (106113839).
* 4a-Hydroxytetrahydrobiopterin => Dihydrobiopterin. 4a-Hydroxytetrahydrobiopterin <=> Dihydrobiopterin + H2O (R04734, EC 4.2.1.96). Catalysed by 4a-hydroxytetrahydrobiopterin dehydratase: Pcd (106120283).
* Dihydrobiopterin <=> Tetrahydrobiopterin. Dihydrobiopterin + NADH + H+ <=> Tetrahydrobiopterin + NAD+ (R01793, EC 1.5.1.34). Catalysed by dihydropteridine reductase: Dhpr (106114041).
* Tetrahydrobiopterin => 4a-Hydroxytetrahydrobiopterin. L-Tyrosine + Tetrahydrobiopterin + Oxygen <=> 3,4-Dihydroxy-L-phenylalanine + 4a-Hydroxytetrahydrobiopterin (R07212, EC 1.14.16.2). Catalysed by tyrosine 3-monooxygenase: ple (106126313).
* Tetrahydrobiopterin => 4a-Hydroxytetrahydrobiopterin. L-Tryptophan + Tetrahydrobiopterin + Oxygen <=> 5-Hydroxy-L-tryptophan + 4a-Hydroxytetrahydrobiopterin (R07213, EC 1.14.16.4). Catalysed by tryptophan 5-monooxygenase: Trhn (106126099).
* Dihydrobiopterin <=> Tetrahydrobiopterin. Dihydrobiopterin + NADPH + H+ <=> Tetrahydrobiopterin + NADP+ (R01794, EC 1.5.1.34). Catalysed by dihydropteridine reductase: Dhpr.
* 7,8-Dihydrobiopterin => Tetrahydrobiopterin. Tetrahydrobiopterin + NADP+ <=> 7,8-Dihydrobiopterin + NADPH + H+ (R11765, EC 1.5.1.3). Catalysed by dihydrofolate reductase: Dhfr.
* Sepiapterin => 7,8-Dihydrobiopterin. 7,8-Dihydrobiopterin + NADP+ <=> Sepiapterin + NADPH + H+ (R02975, EC 1.1.1.153, 1.1.1.184). Catalysed by sepiapterin reductase: Sptr; carbonyl reductase 1: 106113085, 106113086, 106113087, 106113089, 106116177, 106118128, 106119339, 106123086, 106123179, 106128545.
* 6-Pyruvoyltetrahydropterin => 6-(1'-Hydroxy-2'-oxopropyl)-tetrahydropterin. 6-(1'-Hydroxy-2'-oxopropyl)-tetrahydropterin + NADP+ <=> 6-Pyruvoyltetrahydropterin + NADPH + H+ (R11763, EC 1.1.1.153). Catalysed by sepiapterin reductase: Sptr.
* 6-(1'-Hydroxy-2'-oxopropyl)-tetrahydropterin => Tetrahydrobiopterin. Tetrahydrobiopterin + NADP+ <=> 6-(1'-Hydroxy-2'-oxopropyl)-tetrahydropterin + NADPH + H+ (R11764, EC 1.1.1.21). Catalysed by aldehyde reductase: 106122829, 106122883.
* Molybdoenzyme molybdenum cofactor => Thio-molybdenum cofactor. Molybdoenzyme molybdenum cofactor + L-Cysteine + Reduced acceptor + H+ <=> Thio-molybdenum cofactor + L-Alanine + H2O + Acceptor (R11583, EC 2.8.1.9). Catalysed by molybdenum cofactor sulfurtransferase: mal (106115917).
* THF-polyglutamate <=> THF-polyglutamate. ATP + THF-polyglutamate(n) + L-Glutamate <=> ADP + Orthophosphate + THF-polyglutamate(n+1) (R04241, EC 6.3.2.17). Catalysed by folylpolyglutamate synthase: 106117227.
* THF-polyglutamate => Tetrahydrofolate. THF-polyglutamate + (n-1) H2O <=> Tetrahydrofolate + (n-1) L-Glutamate (R04242, EC 3.4.19.9). Catalysed by gamma-glutamyl hydrolase: 106121066.

Modules complete in this genome
* Tetrahydrobiopterin biosynthesis, GTP => BH4 (M00842)
* Molybdenum cofactor biosynthesis, GTP => molybdenum cofactor (M00880)
